Gut microbiome atlas model msp_0870: Biotin metabolism
Organism: unclassified Barnesiellaceae (metagenomic species pangenome msp_0870)
5 reactions.
The model file names no subsystems; reactions are grouped by the subsystem or pathway that their identifiers have in BiGG, VMH, KEGG or MetaCyc, so a group may be only a fragment of its pathway.

reaction | equation | compartment | EC | gene rule | PMID
Biotin:CoA ligase (AMP-forming) | PPi + Biotinyl-5-AMP -> ATP + H+ + BIOT | cytosol | 6.2.1.11, 6.3.4.9, 6.3.4.10, 6.3.4.11, 6.3.4.15 | - | -
7,8-Diaminononanoate:carbon-dioxide cyclo-ligase | ATP + CO2 + 7-8-Diaminononanoate -> ADP + Phosphate + 3 H+ + Dethiobiotin | cytosol | 6.3.3.3 | - | -
6-Carboxyhexanoyl-CoA:L-alanine C-carboxyhexanoyltransferase | L-Alanine + H+ + Pimeloyl-CoA -> CoA + CO2 + 8-Amino-7-oxononanoate | cytosol | 2.3.1.47 | - | -
S-Adenosyl-L-methionine:8-amino-7-oxononanoate aminotransferase | 7-8-Diaminononanoate + S-Adenosyl-4-methylthio-2-oxobutanoate -> S-Adenosyl-L-methionine + 8-Amino-7-oxononanoate | cytosol | 2.6.1.62 | - | -
Biotinyl-5'-AMP:apo-[carboxylase] ligase (AMP-forming) | Biotinyl-5-AMP + Apo-[carboxylase] -> AMP + Holo-[carboxylase] | cytosol | 6.3.4.9, 6.3.4.10, 6.3.4.11, 6.3.4.15 | - | -